Organism: Marchantia polymorpha
Source: MapMan bin assignment (PLAZA 5.0)

Subgroup 1 (1):
Mapoly0067s0080

MapMan bin: Cell wall organisation > pectin > modification and degradation > polygalacturonase activities
Identifier: 21.3.5.1
Parent bin: Cell wall organisation > pectin > modification and degradation
Child terms with annotated genes: Cell wall organisation > pectin > modification and degradation > polygalacturonase activities > polygalacturonase (QRT3) (1)
